MapMan bin: Chromatin organisation > histone chaperone activities > HIRA histone chaperone complex > component HIRA
Species: Setaria viridis
Database: MapMan bin assignment (PLAZA 5.0)
Identifier: 12.2.3.1
Parent bin: Chromatin organisation > histone chaperone activities > HIRA histone chaperone complex

Genes assigned to this bin (2):
- LOC117842861 (protein HIRA)
- LOC117857280 (protein HIRA)
